EMBL GEMs Pontibacillus chungwhensis BH030062: Cofactor and Prosthetic Group Biosynthesis
Organism: Pontibacillus chungwhensis BH030062
80 reactions and 76 genes.
The model file names no subsystems; reactions are grouped by the subsystem or pathway that their identifiers have in BiGG, VMH, KEGG or MetaCyc, so a group may be only a fragment of its pathway.

1. Acyl-carrier protein synthase (ACPS1), EC 2.7.8.7
   Apoprotein + CoA -> Acyl carrier protein + H+ + Adenosine 3',5'-bisphosphate  (cytosol)
   Genes: WP_036786631.1

2. 4-amino-4-deoxychorismate synthase (ADCS), EC 2.6.1.85
   Chorismate + L-Glutamine -> 4-amino-4-deoxychorismate + L-Glutamate  (cytosol)
   Genes: WP_036779635.1

3. 4-aminobenzoate synthase (ADCL), EC 4.1.3.38
   4-amino-4-deoxychorismate -> 4-Aminobenzoate + H+ + Pyruvate  (cytosol)
   Genes: WP_036779635.1 or WP_052115095.1

4. 1-deoxy-D-xylulose 5-phosphate synthase (DXPS), EC 2.2.1.7
   Glyceraldehyde 3-phosphate + H+ + Pyruvate -> CO2 + 1-deoxy-D-xylulose 5-phosphate  (cytosol)
   Genes: WP_036782043.1

5. 1-deoxy-D-xylulose reductoisomerase (DXPRIi), EC 1.1.1.267
   1-deoxy-D-xylulose 5-phosphate + H+ + NADPH -> 2-C-methyl-D-erythritol 4-phosphate + NADP+  (cytosol)
   Genes: WP_036778769.1

6. 2-C-methyl-D-erythritol 4-phosphate cytidylyltransferase (MEPCT), EC 2.7.7.60
   2-C-methyl-D-erythritol 4-phosphate + CTP + H+ -> 4-(cytidine 5'-diphospho)-2-C-methyl-D-erythritol + Diphosphate  (cytosol)

7. 4-(cytidine 5'-diphospho)-2-C-methyl-D-erythritol kinase (CDPMEK), EC 2.7.1.148
   4-(cytidine 5'-diphospho)-2-C-methyl-D-erythritol + ATP -> 2-phospho-4-(cytidine 5'-diphospho)-2-C-methyl-D-erythritol + ADP + H+  (cytosol)
   Genes: WP_036787225.1

8. 2-C-methyl-D-erythritol 2,4-cyclodiphosphate synthase (MECDPS), EC 4.6.1.12
   2-phospho-4-(cytidine 5'-diphospho)-2-C-methyl-D-erythritol -> 2-C-methyl-D-erythritol 2,4-cyclodiphosphate + CMP  (cytosol)
   Genes: WP_052115167.1

9. 2C-methyl-D-erythritol 2,4 cyclodiphosphate dehydratase (MECDPDH2)
   2-C-methyl-D-erythritol 2,4-cyclodiphosphate + NADH -> 1-hydroxy-2-methyl-2-(E)-butenyl 4-diphosphate + H2O + NAD+  (cytosol)
   Genes: WP_036785833.1

10. 1-hydroxy-2-methyl-2-(E)-butenyl 4-diphosphate reductase (dmpp) (DMPPS), EC 1.17.1.2
   H+ + 1-hydroxy-2-methyl-2-(E)-butenyl 4-diphosphate + NADH -> Dimethylallyl diphosphate + H2O + NAD+  (cytosol)
   Genes: WP_036779448.1 or WP_036785825.1

11. Dimethylallyltranstransferase (DMATT), EC 2.5.1.1
   Dimethylallyl diphosphate + Isopentenyl diphosphate -> Geranyl diphosphate + Diphosphate  (cytosol)
   Genes: WP_036782050.1 or WP_036783513.1

12. Geranyltranstransferase (GRTT), EC 2.5.1.10
   Geranyl diphosphate + Isopentenyl diphosphate -> Farnesyl diphosphate + Diphosphate  (cytosol)
   Genes: WP_036781054.1 or WP_036782050.1

13. Octaprenyl pyrophosphate synthase (OCTDPS), EC 2.5.1.90
   Farnesyl diphosphate + 5 Isopentenyl diphosphate -> All-trans-Octaprenyl diphosphate + 5 Diphosphate  (cytosol)

14. 1,4-dihydroxy-2-naphthoate octaprenyltransferase (DHNAOT)
   1,4-Dihydroxy-2-naphthoate + All-trans-Octaprenyl diphosphate -> 2-Demethylmenaquinone 8 + CO2 + H+ + Diphosphate  (cytosol)

15. S-adenosylmethione:2-demethylmenaquinone methyltransferase (AMMQT8_2)
   2-Demethylmenaquinone 8 + S-Adenosyl-L-methionine -> S-Adenosyl-L-homocysteine + H+ + Menaquinone 8  (cytosol)
   Genes: WP_036781257.1

16. Isopentenyl-diphosphate D-isomerase (IPDDI), EC 5.3.3.2
   Isopentenyl diphosphate <-> Dimethylallyl diphosphate  (cytosol)
   Genes: WP_036779446.1

17. 1-hydroxy-2-methyl-2-(E)-butenyl 4-diphosphate reductase (ipdp) (IPDPS), EC 1.17.1.2
   H+ + 1-hydroxy-2-methyl-2-(E)-butenyl 4-diphosphate + NADH -> H2O + Isopentenyl diphosphate + NAD+  (cytosol)
   Genes: WP_036779448.1 or WP_036785825.1

18. Dihydrofolate synthase (DHFS), EC 6.3.2.17
   ATP + Dihydropteroate + L-Glutamate -> ADP + 7,8-Dihydrofolate + H+ + Phosphate  (cytosol)
   Genes: WP_036784651.1

19. Dihydrofolate reductase (DHFR), EC 1.5.1.3
   7,8-Dihydrofolate + H+ + NADPH <-> NADP+ + 5,6,7,8-Tetrahydrofolate  (cytosol)
   Genes: WP_036779240.1 or WP_084599418.1

20. Glutamyl-tRNA synthetase (GLUTRS), EC 6.1.1.24
   ATP + L-Glutamate + TRNA (Glu) -> AMP + L-Glutamyl-tRNA(Glu) + Diphosphate  (cytosol)
   Genes: WP_036787633.1

21. Glutamyl-tRNA reductase (GLUTRR), EC 1.2.1.70
   L-Glutamyl-tRNA(Glu) + H+ + NADPH -> L-Glutamate 1-semialdehyde + NADP+ + TRNA (Glu)  (cytosol)
   Genes: WP_036784617.1

22. Glutamate-1-semialdehyde aminotransferase (G1SAT), EC 5.4.3.8
   L-Glutamate 1-semialdehyde <-> 5-Amino-4-oxopentanoate  (cytosol)
   Genes: WP_036784630.1 or WP_052115160.1

23. Porphobilinogen synthase (PPBNGS), EC 4.2.1.24
   2 5-Amino-4-oxopentanoate -> H+ + 2 H2O + Porphobilinogen  (cytosol)
   Genes: WP_036784627.1

24. Hydroxymethylbilane synthase (HMBS), EC 4.3.1.8
   H2O + 4 Porphobilinogen -> Hydroxymethylbilane + 4 Ammonium  (cytosol)
   Genes: WP_036784622.1

25. Uroporphyrinogen-III synthase (UPP3S), EC 4.2.1.75
   Hydroxymethylbilane -> H2O + Uroporphyrinogen III  (cytosol)
   Genes: WP_036784162.1 or WP_036784625.1 or WP_052115041.1

26. Uroporphyrinogen methyltransferase (UPP3MT), EC 2.1.1.107
   2 S-Adenosyl-L-methionine + Uroporphyrinogen III -> 2 S-Adenosyl-L-homocysteine + Dihydrosirohydrochlorin + H+  (cytosol)
   Genes: WP_036784162.1

27. Sirohydrochlorin dehydrogenase (NAD) (SHCHD2), EC 1.3.1.76
   Dihydrosirohydrochlorin + NAD+ -> H+ + NADH + Sirohydrochlorin  (cytosol)
   Genes: WP_036784156.1

28. Sirohydrochlorin ferrochelatase (SHCHF), EC 4.99.1.4
   Fe2+ + Sirohydrochlorin -> 3 H+ + Siroheme  (cytosol)
   Genes: WP_036784156.1

29. Uroporphyrinogen decarboxylase (uroporphyrinogen III) (UPPDC1), EC 4.1.1.37
   4 H+ + Uroporphyrinogen III -> 4 CO2 + Coproporphyrinogen III  (cytosol)
   Genes: WP_036786886.1

30. Coproporphyrinogen oxidase (O2 required) (CPPPGO), EC 1.3.3.3
   Coproporphyrinogen III + 2 H+ + O2 -> 2 CO2 + 2 H2O + Protoporphyrinogen IX  (cytosol)
   Genes: WP_036785728.1

31. Protoporphyrinogen oxidase (aerobic) (PPPGO), EC 1.3.3.4
   1.5 O2 + Protoporphyrinogen IX -> 3 H2O + Protoporphyrin  (cytosol)
   Genes: WP_036780029.1 or WP_036786890.1

32. Ferrochelatase (FCLT), EC 4.99.1.1
   Fe2+ + Protoporphyrin -> 2 H+ + Protoheme  (cytosol)

33. S-adenosylmethione:2-demthylmenaquinole methyltransferase (menaquinone 8) (AMMQLT8), EC 2.1.1.163
   2-Demethylmenaquinol 8 + S-Adenosyl-L-methionine -> S-Adenosyl-L-homocysteine + H+ + Menaquinol 8  (cytosol)
   Genes: WP_036781257.1

34. 5-amino-6-(5-phosphoribosylamino)uracil reductase (APRAUR), EC 1.1.1.193
   5-Amino-6-(5'-phosphoribosylamino)uracil + H+ + NADPH -> 5-Amino-6-(5'-phosphoribitylamino)uracil + NADP+  (cytosol)
   Genes: WP_036780742.1

35. Pyrimidine phosphatase (PMDPHT), EC 3.1.3.-
   5-Amino-6-(5'-phosphoribitylamino)uracil + H2O -> 4-(1-D-Ribitylamino)-5-aminouracil + Phosphate  (cytosol)

36. Riboflavin synthase (RBFSa), EC 2.5.1.78
   4-(1-D-Ribitylamino)-5-aminouracil + 3,4-dihydroxy-2-butanone 4-phosphate -> 6,7-Dimethyl-8-(1-D-ribityl)lumazine + 2 H2O + Phosphate  (cytosol)
   Genes: WP_036780188.1 and WP_036780191.1

37. Riboflavin synthase (RBFSb), EC 2.5.1.9
   2 6,7-Dimethyl-8-(1-D-ribityl)lumazine -> 4-(1-D-Ribitylamino)-5-aminouracil + Riboflavin  (cytosol)
   Genes: WP_036780188.1 or (WP_036780188.1 and WP_036780191.1)

38. Flavin reductase (NAD) (FLVRx), EC 1.5.1.41
   H+ + NADH + Riboflavin -> NAD+ + Reduced riboflavin  (cytosol)
   Genes: WP_036783740.1

39. Riboflavin kinase (RBFK), EC 2.7.1.26
   ATP + Riboflavin -> ADP + FMN + H+  (cytosol)
   Genes: WP_036778802.1

40. FMN adenylyltransferase (FMNAT), EC 2.7.7.2
   ATP + FMN + H+ -> FAD + Diphosphate  (cytosol)
   Genes: WP_036778802.1

41. FMN reductase (FMNRx), EC 1.5.1.42
   FMN + H+ + NADH -> Reduced FMN + NAD+  (cytosol)
   Genes: WP_036782307.1

42. Aspartate 1-decarboxylase (ASP1DC), EC 4.1.1.15
   L-Aspartate + H+ -> Beta-Alanine + CO2  (cytosol)
   Genes: WP_036779346.1

43. Pantothenate synthase (PANTS), EC 6.3.2.1
   Beta-Alanine + ATP + (R)-Pantoate -> AMP + H+ + (R)-Pantothenate + Diphosphate  (cytosol)
   Genes: WP_036779348.1

44. Pantothenate kinase (PNTK), EC 2.7.1.33
   ATP + (R)-Pantothenate -> D-4'-Phosphopantothenate + ADP + H+  (cytosol)
   Genes: WP_036782344.1

45. L-aspartate oxidase (ASPO6), EC 1.4.3.16
   L-Aspartate + O2 -> H+ + Hydrogen peroxide + Iminoaspartate  (cytosol)
   Genes: WP_036780280.1

46. Quinolinate synthase (QULNS), EC 2.5.1.72
   Dihydroxyacetone phosphate + Iminoaspartate -> 2 H2O + Phosphate + Quinolinate  (cytosol)
   Genes: WP_036780285.1

47. Nicotinate-nucleotide diphosphorylase (carboxylating) (NNDPR), EC 2.4.2.19
   2 H+ + 5-Phospho-alpha-D-ribose 1-diphosphate + Quinolinate -> CO2 + Nicotinate D-ribonucleotide + Diphosphate  (cytosol)
   Genes: WP_036780282.1

48. Biotin synthase (BTS3r), EC 2.8.1.6
   Dethiobiotin + 2 Sulfur <-> Biotin + Hydrogen sulfide  (cytosol)

49. 3,4-Dihydroxy-2-butanone-4-phosphate synthase (DB4PS), EC 4.1.99.12
   D-Ribulose 5-phosphate -> 3,4-dihydroxy-2-butanone 4-phosphate + Formate + H+  (cytosol)
   Genes: WP_036780189.1

50. FAD reductase (FADRx), EC 1.5.1.45
   FAD + H+ + NADH -> FADH2 + NAD+  (cytosol)
   Genes: WP_036781599.1

51. Glutathione hydralase (periplasmic) (GTHRDHpp), EC 3.4.19, 3.4.19.13
   Reduced glutathione + H2O -> Cys-Gly + L-Glutamate  (periplasm)

52. GTP cyclohydrolase I (GTPCI), EC 3.5.4.16
   GTP + H2O -> 2-Amino-4-hydroxy-6-(erythro-1,2,3-trihydroxypropyl)dihydropteridine triphosphate + Formate + H+  (cytosol)
   Genes: WP_036778976.1 or WP_036780620.1

53. Dihydroneopterin triphosphate pyrophosphatase (DNTPPA), EC 3.6.1.67
   2-Amino-4-hydroxy-6-(erythro-1,2,3-trihydroxypropyl)dihydropteridine triphosphate + H2O -> Dihydroneopterin monophosphate + H+ + Diphosphate  (cytosol)
   Genes: WP_036779489.1 or WP_036787535.1 or WP_084599522.1

54. Dihydroneopterin monophosphate dephosphorylase (DNMPPA), EC 3.6.1.-
   Dihydroneopterin monophosphate + H2O -> Dihydroneopterin + Phosphate  (cytosol)
   Genes: WP_036779489.1 or WP_084599522.1

55. GTP diphosphokinase (GTPDPK), EC 2.7.6.5
   ATP + GTP -> AMP + Guanosine 3'-diphosphate 5'-triphosphate + H+  (cytosol)
   Genes: WP_036785570.1 or WP_084599599.1

56. Guanosine 3'-diphosphate 5'-triphosphate 3'-diphosphatase (GDPTPDP), EC 3.1.7.2
   Guanosine 3'-diphosphate 5'-triphosphate + H2O -> GTP + Diphosphate  (cytosol)

57. Hydroxyethylthiazole kinase (HETZK), EC 2.7.1.50
   4-Methyl-5-(2-hydroxyethyl)-thiazole + ATP -> 4-Methyl-5-(2-phosphoethyl)-thiazole + ADP + H+  (cytosol)
   Genes: WP_036781430.1

58. Thiamine-phosphate diphosphorylase (TMPPP), EC 2.5.1.3
   2-Methyl-4-amino-5-hydroxymethylpyrimidine diphosphate + 4-Methyl-5-(2-phosphoethyl)-thiazole + H+ -> Diphosphate + Thiamin monophosphate  (cytosol)
   Genes: WP_036781432.1

59. Thiamine-phosphate kinase (TMPK), EC 2.7.4.16
   ATP + Thiamin monophosphate -> ADP + Thiamine diphosphate  (cytosol)

60. Hydroxymethylpyrimidine kinase (ATP) (HMPK1), EC 2.7.1.49
   4-Amino-5-hydroxymethyl-2-methylpyrimidine + ATP -> 4-Amino-2-methyl-5-phosphomethylpyrimidine + ADP + H+  (cytosol)
   Genes: WP_036781428.1 or WP_036786722.1

61. Phosphomethylpyrimidine kinase (PMPK), EC 2.7.4.7
   4-Amino-2-methyl-5-phosphomethylpyrimidine + ATP -> 2-Methyl-4-amino-5-hydroxymethylpyrimidine diphosphate + ADP  (cytosol)
   Genes: WP_036781428.1 or WP_036786722.1

62. 2-Methyl-4-amino-5-hydroxymethylpyrimidine diphosphatase (2MAHMP)
   2-Methyl-4-amino-5-hydroxymethylpyrimidine diphosphate + H2O -> 4-Amino-2-methyl-5-phosphomethylpyrimidine + H+ + Phosphate  (cytosol)
   Genes: WP_052114894.1

63. Isochorismate synthase (ICHORS), EC 5.4.4.2
   Chorismate <-> Isochorismate  (cytosol)
   Genes: WP_036782710.1

64. 3-methyl-2-oxobutanoate hydroxymethyltransferase (MOHMT), EC 2.1.2.11
   3-Methyl-2-oxobutanoate + H2O + 5,10-Methylenetetrahydrofolate -> 2-Dehydropantoate + 5,6,7,8-Tetrahydrofolate  (cytosol)
   Genes: WP_036779352.1

65. 2-dehydropantoate 2-reductase (DPR), EC 1.1.1.169
   2-Dehydropantoate + H+ + NADPH -> NADP+ + (R)-Pantoate  (cytosol)
   Genes: WP_036778414.1

66. NAD diphosphatase (NADDP), EC 3.6.1.9
   H2O + NAD+ -> AMP + 2 H+ + NMN  (cytosol)
   Genes: WP_036784266.1

67. Nicotinamide-nucleotide adenylyltransferase (NMNAT), EC 2.7.7.18
   ATP + H+ + NMN -> NAD+ + Diphosphate  (cytosol)
   Genes: WP_036785684.1

68. NAD kinase (NADK), EC 2.7.1.23
   ATP + NAD+ -> ADP + H+ + NADP+  (cytosol)
   Genes: WP_036784872.1

69. NAD synthase (nh3) (NADS1), EC 6.3.1.5
   ATP + Deamino-NAD+ + Ammonium -> AMP + H+ + NAD+ + Diphosphate  (cytosol)
   Genes: WP_036782766.1 or WP_036784726.1

70. Nicotinamidase (NNAM), EC 3.5.1.19
   H2O + Nicotinamide -> Nicotinate + Ammonium  (cytosol)
   Genes: WP_036780654.1 or WP_036782763.1

71. Phosphopantothenoylcysteine decarboxylase (PPCDC), EC 4.1.1.36
   N-((R)-4-Phosphopantothenoyl)-L-cysteine + H+ -> CO2 + Pantetheine 4'-phosphate  (cytosol)
   Genes: WP_036778567.1

72. Pantetheine-phosphate adenylyltransferase (PTPATi), EC 2.7.7.3
   ATP + H+ + Pantetheine 4'-phosphate -> Dephospho-CoA + Diphosphate  (cytosol)
   Genes: WP_036780837.1

73. Dephospho-CoA kinase (DPCOAK), EC 2.7.1.24
   ATP + Dephospho-CoA -> ADP + CoA + H+  (cytosol)
   Genes: WP_036784458.1

74. O-succinylbenzoate-CoA synthase (SUCBZS), EC 4.2.1.113
   2-Succinyl-6-hydroxy-2,4-cyclohexadiene-1-carboxylate -> H2O + O-Succinylbenzoate  (cytosol)
   Genes: WP_036782723.1

75. O-succinylbenzoate-CoA ligase (SUCBZL), EC 6.2.1.26
   ATP + CoA + O-Succinylbenzoate -> AMP + Diphosphate + O-Succinylbenzoyl-CoA  (cytosol)
   Genes: WP_036782721.1

76. Naphthoate synthase (NPHS), EC 4.1.3.36
   O-Succinylbenzoyl-CoA -> CoA + 1,4-Dihydroxy-2-naphthoate  (cytosol)
   Genes: WP_036782719.1

77. D-alanine transaminase (ALATA_D2)
   D-Alanine + Pyridoxal 5'-phosphate -> Pyridoxamine 5'-phosphate + Pyruvate  (cytosol)

78. Hypothetical enyme (HYPOE), EC 3.1.3.74
   H2O + Pyridoxamine 5'-phosphate -> Phosphate + Pyridoxamine  (cytosol)
   Genes: WP_036782589.1

79. Pyridoxamine kinase (PYDAMK), EC 2.7.1.35
   ATP + Pyridoxamine -> ADP + H+ + Pyridoxamine 5'-phosphate  (cytosol)

80. Pyridoxamine 5'-phosphate oxidase (PYAM5PO), EC 1.4.3.5
   H2O + O2 + Pyridoxamine 5'-phosphate -> Hydrogen peroxide + Ammonium + Pyridoxal 5'-phosphate  (cytosol)
   Genes: WP_036786629.1

Genes: WP_052114894.1, WP_036786631.1, WP_036779635.1, WP_052115095.1, WP_036781257.1, WP_036780742.1, WP_036779346.1, WP_036780280.1, WP_036787225.1, WP_036785728.1, WP_036780189.1, WP_036779240.1, WP_084599418.1, WP_036784651.1, WP_036782050.1, WP_036783513.1, WP_036779448.1, WP_036785825.1, WP_036779489.1, WP_084599522.1, WP_036787535.1, WP_036784458.1, WP_036778414.1, WP_036778769.1, WP_036782043.1, WP_036781599.1, WP_036783740.1, WP_036778802.1, WP_036782307.1, WP_036784630.1, WP_052115160.1, WP_036784617.1, WP_036787633.1, WP_036781054.1, WP_036778976.1, WP_036780620.1, WP_036785570.1, WP_084599599.1, WP_036781430.1, WP_036784622.1, WP_036781428.1, WP_036786722.1, WP_036782589.1, WP_036782710.1, WP_036779446.1, WP_036785833.1, WP_052115167.1, WP_036779352.1, WP_036784266.1, WP_036784872.1, WP_036782766.1, WP_036784726.1, WP_036785684.1, WP_036780654.1, WP_036782763.1, WP_036780282.1, WP_036782719.1, WP_036779348.1, WP_036782344.1, WP_036784627.1, WP_036778567.1, WP_036780029.1, WP_036786890.1, WP_036780837.1, WP_036786629.1, WP_036780285.1, WP_036780188.1, WP_036780191.1, WP_036784156.1, WP_036782721.1, WP_036782723.1, WP_036781432.1, WP_036784162.1, WP_036784625.1, WP_052115041.1, WP_036786886.1